Pathway: Integrated stress response (ISR) signaling pathway - Cardiocondyla obscurior
KEGG pathway cobs04156
Organism: Cardiocondyla obscurior (Eukaryotes > Animals > Insects > Hymenoptera)
The steps and any description are KEGG's general ones. This genome's genes are matched to them by orthology.
Only part of this genome's gene assignments is listed here.
Class: Cellular Processes > Cell growth and death

## Genes
- Eif2alpha (139104606): translation initiation factor 2 subunit 1 [K03237]
- Eif2beta (139105939): translation initiation factor 2 subunit 2 [K03238]
- Eif2balpha (139109394): translation initiation factor eIF-2B subunit alpha [K03239]
- Eif2bepsilon (139106916): translation initiation factor eIF-2B subunit epsilon [K03240]
- Eif2bgamma (139105526): translation initiation factor eIF-2B subunit gamma [K03241]
- Eif2bdelta (139104310): translation initiation factor eIF-2B subunit delta [K03680]
- Eif2bbeta (139110201): translation initiation factor eIF-2B subunit beta [K03754]
- Hsc70-5 (139113129): molecular chaperone DnaK [K04043]
- 139107886: chaperonin GroEL [K04077; EC 5.6.1.7]
- Hsp90 (139101487): molecular chaperone HtpG [K04079]
- Crc (139105144): cyclic AMP-dependent transcription factor ATF-4 [K04374]
- 139111502: serine/threonine-protein phosphatase PP1-beta catalytic subunit isoform X1 [K06269; EC 3.1.3.16]
- Tor (139103879): serine/threonine-protein kinase mTOR [K07203; EC 2.7.11.1]
- Raptor (139113458): regulatory associated protein of mTOR [K07204]
- Lst8 (139107642): target of rapamycin complex subunit LST8 [K08266]
- Atg8a (139101386): GABA(A) receptor-associated protein [K08341]
- Lon (139111521): ATP-dependent Lon protease [K08675; EC 3.4.21.53]
- 139104277: endoplasmic reticulum chaperone BiP [K09490; EC 5.6.1.10]
- Pras40 (139101859): proline-rich AKT1 substrate 1 [K16184]
- 139106131: eukaryotic translation initiation factor 2-alpha kinase 1 [K16194; EC 2.7.11.1]
- Gcn2 (139107600): eukaryotic translation initiation factor 2-alpha kinase 4 [K16196; EC 2.7.11.1]
- Tti1 (139104694): TELO2-interacting protein 1 [K20403]
- 139103382: coiled-coil-helix-coiled-coil-helix domain-containing protein 2 [K22758]
- 139101828: metalloendopeptidase OMA1, mitochondrial [K23010; EC 3.4.24.-]
